Organism: Altererythrobacter xiamenensis. Proteins placed by automatic annotation (unreviewed entries).

Sub-pathway: sulfite from sulfate
Step 1 of 3: sulfate adenylyltransferase (EC 2.7.7.4); adenylyl-sulfate kinase (EC 2.7.1.25). Genes: cysC (SAMN06297468_2426, A0A1Y6FI88)
  sulfate + ATP + H(+) = adenosine 5'-phosphosulfate + diphosphate [RHEA:18133]
  adenosine 5'-phosphosulfate + ATP = 3'-phosphoadenylyl sulfate + ADP + H(+) [RHEA:24152]

Pathway: hydrogen sulfide biosynthesis (sulfur metabolism) in Altererythrobacter xiamenensis.
